# Polynucleobacter sp. AM-7D1

Carbohydrate-active enzymes of this genome, by CAZy family (locus or protein name [GenBank protein]).
Taxonomy ID: 2689102
Lineage: cellular organisms; Bacteria; Pseudomonadati; Pseudomonadota; Betaproteobacteria; Burkholderiales; Burkholderiaceae; Polynucleobacter; unclassified Polynucleobacter
Glycoside Hydrolases (GH) in 7 proteins; GlycosylTransferases (GT) in 24 proteins; Polysaccharide Lyases (PL) in 1 proteins; Carbohydrate Esterases (CE) in 1 proteins; Carbohydrate-Binding Modules (CBM) in 1 proteins

GH3 (1): GQ359_07180 (NagZ) [QWE28191.1]
GH23 (3): GQ359_09720 [QWE28659.1]; GQ359_03985 [QWE29437.1]; GQ359_01820 [QWE29042.1]
GH33 (1): GQ359_03235 [QWE29306.1]
GH102 (1): GQ359_00785 [QWE28863.1]
GH103 (1): GQ359_07440 (MltB) [QWE28241.1]
GT2 (4): GQ359_02605 [QWE29192.1]; GQ359_02600 [QWE29191.1]; GQ359_07070 [QWE28172.1]; GQ359_07915 (fragment) [QWE29730.1]
GT4 (5): GQ359_04100 [QWE29456.1]; GQ359_01600 [QWE29002.1]; GQ359_01570 [QWE28996.1]; GQ359_01655 [QWE29013.1]; GQ359_01620 [QWE29006.1]
GT9 (4): GQ359_02595 [QWE29190.1]; GQ359_06380 [QWE28044.1]; GQ359_08815 (WaaF) [QWE28489.1]; GQ359_01285 (WaaC) [QWE28946.1]
GT19 (1): GQ359_06510 (LpxB) [QWE28070.1]
GT28 (1): GQ359_00870 (MurG) [QWE28878.1]
GT30 (1): GQ359_08500 [QWE28434.1]
GT41 (1): GQ359_00645 [QWE28838.1]
GT51 (2): GQ359_00500 [QWE28810.1]; GQ359_01120 (MtgA) [QWE28919.1]
GT83 (1): GQ359_07060 [QWE28170.1]
GT104 (1): GQ359_07170 (EarP) [QWE28189.1]
GT119 (2): GQ359_00865 (FtsW) [QWE28877.1]; GQ359_09850 (RodA) [QWE28682.1]
GT121 (1): GQ359_06695 [QWE28105.1]
PLnc (1): GQ359_01595 (fragment) [QWE29001.1]
CE11 (1): GQ359_00905 [QWE28884.1]
CBM50 (1): GQ359_05570 [QWE27889.1]